Dimethylallyl diphosphate biosynthesis in Actinosynnema mirum DSM 43827

Class: Isoprenoid biosynthesis. Proteins placed by automatic annotation (unreviewed entries).

Sub-pathway: dimethylallyl diphosphate from (2E)-4-hydroxy-3-methylbutenyl diphosphate
Step 1 of 1: 4-hydroxy-3-methylbut-2-enyl diphosphate reductase (EC 1.17.7.4). Genes: ispH (Amir_5019, C6WS22)
  isopentenyl diphosphate + 2 oxidized [2Fe-2S]-[ferredoxin] + H2O = (2E)-4-hydroxy-3-methylbut-2-enyl diphosphate + 2 reduced [2Fe-2S]-[ferredoxin] + 2 H(+) [RHEA:24488]
  dimethylallyl diphosphate + 2 oxidized [2Fe-2S]-[ferredoxin] + H2O = (2E)-4-hydroxy-3-methylbut-2-enyl diphosphate + 2 reduced [2Fe-2S]-[ferredoxin] + 2 H(+) [RHEA:24825]
Step 1 of 1: 4-hydroxy-3-methylbut-2-enyl diphosphate reductase (EC 1.17.7.4). Genes: ispH (Amir_0729, C6WKT7)
  dimethylallyl diphosphate + 2 oxidized [2Fe-2S]-[ferredoxin] + H2O = (2E)-4-hydroxy-3-methylbut-2-enyl diphosphate + 2 reduced [2Fe-2S]-[ferredoxin] + 2 H(+) [RHEA:24825]
  isopentenyl diphosphate + 2 oxidized [2Fe-2S]-[ferredoxin] + H2O = (2E)-4-hydroxy-3-methylbut-2-enyl diphosphate + 2 reduced [2Fe-2S]-[ferredoxin] + 2 H(+) [RHEA:24488]

Sub-pathway: dimethylallyl diphosphate from isopentenyl diphosphate
Step 1 of 1: isopentenyl-diphosphate Delta-isomerase (EC 5.3.3.2). Genes: idi (Amir_5294, C6W943)
  isopentenyl diphosphate = dimethylallyl diphosphate [RHEA:23284]
